MapMan bin: RNA processing > organelle machinery > RNA modification > C-to-U RNA editing > PPR-type RNA editing factor activities > RNA editing factor (MEF14)
Species: Aquilegia oxysepala
Database: MapMan bin assignment (PLAZA 5.0)
Identifier: 16.11.3.3.4.12
Parent bin: RNA processing > organelle machinery > RNA modification > C-to-U RNA editing > PPR-type RNA editing factor activities

Genes assigned to this bin (1):
- Aqoxy5G03173
